# A6IDC6
Organism: Rattus norvegicus (translated from human by orthology)
Evidence: text mining, prediction, high-throughput screens or automatic expansion of pathway diagrams; not curated as such by hand
Identifier: A6IDC6

Text-mined or predicted regulation:
1. E2f4 regulates transcription of A6IDC6 [HTRIdb, PAZAR, DoRothEA confidence D; PMID 17531812]
2. Transcription factors without a cited paper, each regulates transcription of A6IDC6: A6HTZ6, Jund, Sp2, Yy1 [ENCODE-proximal]; Egr1, Ets1, Fos, Foxa1, Gata2, Gata3, Spi1, Tfap2c [PAZAR, DoRothEA confidence D]; Esr1 [JASPAR, PAZAR, DoRothEA confidence C]; F7EYG9, Sox9 [ReMap, DoRothEA confidence D]